DTDP-L-rhamnose biosynthesis in Allorhizobium ampelinum S4

Class: Carbohydrate biosynthesis. Proteins placed by automatic annotation (unreviewed entries).

Member: dTDP-4-dehydrorhamnose 3,5-epimerase (EC 5.1.3.13). Genes: rfbC (Avi_1490, B9JUS0), rfbC (Avi_1988, B9JVY7)
  dTDP-4-dehydro-6-deoxy-alpha-D-glucose = dTDP-4-dehydro-beta-L-rhamnose [RHEA:16969]
Member: dTDP-4-dehydrorhamnose reductase (EC 1.1.1.133). Genes: rfbD (Avi_1493, B9JUS2), rfbD (Avi_1984, B9JVY5)
  dTDP-beta-L-rhamnose + NADP(+) = dTDP-4-dehydro-beta-L-rhamnose + NADPH + H(+) [RHEA:21796]
